# Chloroalkane and chloroalkene degradation - Rhodocytophaga rosea
KEGG pathway rhoz00625
Organism: Rhodocytophaga rosea (Prokaryotes > Bacteria > Bacteroidota > Rhodocytophaga)
The steps and any description are KEGG's general ones. This genome's genes are matched to them by orthology.
Class: Metabolism > Xenobiotics biodegradation and metabolism

Reactions:
Formaldehyde => Formate. Formaldehyde + NAD+ + H2O <=> Formate + NADH + H+ (R00604, EC 1.2.1.46). Catalysed by glutathione-independent formaldehyde dehydrogenase: fdhA (GXP67_10245).
Chloroacetic acid => Glycolate. Chloroacetic acid + H2O <=> Glycolate + Hydrochloric acid (R05287, EC 3.8.1.2). Catalysed by 2-haloacid dehalogenase: GXP67_26540.
